Glycerol degradation via glycerol kinase pathway in Kocuria sediminis

Class: Polyol metabolism. Proteins placed by automatic annotation (unreviewed entries).

Sub-pathway: sn-glycerol 3-phosphate from glycerol
Step 1 of 1: glycerol kinase (EC 2.7.1.30). Genes: glpK (GMA12_06365, A0A6N8GP98)
  glycerol + ATP = sn-glycerol 3-phosphate + ADP + H(+) [RHEA:21644]
